Organism: Cucumis sativus
Source: MapMan bin assignment (MapMan store resource 536)

Genes assigned to this bin (1):
- csav3_1g011810

MapMan bin: Coenzyme metabolism > FMN/FAD biosynthesis > riboflavin kinase
Identifier: 7.10.9
Parent bin: Coenzyme metabolism > FMN/FAD biosynthesis
